One subsystem of EMBL GEMs Janibacter melonis CD11 4, a genome-scale metabolic model of Janibacter melonis CD11 4: 21 reactions and 17 genes.
The model file names no subsystems; reactions are grouped by the subsystem or pathway that their identifiers have in BiGG, VMH, KEGG or MetaCyc, so a group may be only a fragment of its pathway.

reaction | equation | compartment | EC | gene rule | PMID
3-deoxy-D-arabino-heptulosonate 7-phosphate synthetase | D-Erythrose 4-phosphate + H2O + Phosphoenolpyruvate => 2-Dehydro-3-deoxy-D-arabino-heptonate 7-phosphate + Phosphate | cytosol | 2.5.1.54 | WP_068275311.1 | -
3-dehydroquinate synthase | 2-Dehydro-3-deoxy-D-arabino-heptonate 7-phosphate => 3-Dehydroquinate + Phosphate | cytosol | 4.2.3.4 | WP_068276245.1 | -
3-dehydroquinate dehydratase, irreversible | 3-Dehydroquinate => 3-Dehydroshikimate + H2O | cytosol | 4.2.1.10 | WP_068272601.1 | -
Shikimate dehydrogenase | 3-Dehydroshikimate + H+ + NADPH <=> NADP+ + Shikimate | cytosol | 1.1.1.282 | WP_083968884.1 | -
Shikimate kinase | ATP + Shikimate => ADP + H+ + Shikimate 5-phosphate | cytosol | 2.7.1.71 | WP_083968969.1 | -
3-phosphoshikimate 1-carboxyvinyltransferase | Phosphoenolpyruvate + Shikimate 5-phosphate <=> 5-O-(1-Carboxyvinyl)-3-phosphoshikimate + Phosphate | cytosol | 2.5.1.19 | WP_068275652.1 or WP_068277521.1 | -
Chorismate synthase | 5-O-(1-Carboxyvinyl)-3-phosphoshikimate => Chorismate + Phosphate | cytosol | 4.2.3.5 | aroC | -
Anthranilate synthase | Chorismate + L-Glutamine => Anthranilate + L-Glutamate + H+ + Pyruvate | cytosol | 4.1.3.27 | WP_068276135.1 | -
Anthranilate phosphoribosyltransferase | Anthranilate + 5-Phospho-alpha-D-ribose 1-diphosphate => Diphosphate + N-(5-Phospho-D-ribosyl)anthranilate | cytosol | 2.4.2.18 | WP_068276505.1 | -
Phosphoribosylanthranilate isomerase (irreversible) | N-(5-Phospho-D-ribosyl)anthranilate => 1-(2-Carboxyphenylamino)-1-deoxy-D-ribulose 5-phosphate | cytosol | 5.3.1.24 | WP_068274134.1 | -
Indole-3-glycerol-phosphate synthase | 1-(2-Carboxyphenylamino)-1-deoxy-D-ribulose 5-phosphate + H+ => C'-(3-Indolyl)-glycerol 3-phosphate + CO2 + H2O | cytosol | 4.1.1.48 | trpC | -
Tryptophan synthase (indoleglycerol phosphate) | C'-(3-Indolyl)-glycerol 3-phosphate + L-Serine => Glyceraldehyde 3-phosphate + H2O + L-Tryptophan | cytosol | 4.2.1.20 | WP_068276123.1 and WP_068276126.1 | -
Tryptophan synthase (indoleglycerol phosphate) | C'-(3-Indolyl)-glycerol 3-phosphate => Glyceraldehyde 3-phosphate + Indole | cytosol | 4.2.1.20 | WP_068276123.1 and WP_068276126.1 | -
Tryptophan synthase (indole) | Indole + L-Serine => H2O + L-Tryptophan | cytosol | 4.2.1.20 | WP_068276123.1 and WP_068276126.1 | -
Phenylalanine transaminase | 2-Oxoglutarate + L-Phenylalanine <=> L-Glutamate + Phenylpyruvate | cytosol | 2.6.1.9 | WP_068271651.1 | -
Tyrosine transaminase | 2-Oxoglutarate + L-Tyrosine <=> 3-(4-Hydroxyphenyl)pyruvate + L-Glutamate | cytosol | 2.6.1.1, 2.6.1.5, 2.6.1.57 | WP_068271651.1 | -
Indolepyruvate ferredoxin oxidoreductase (phenylpyvurate) | CoA + Phenylpyruvate + Ferredoxin (oxidized form 4:2) <=> CO2 + H+ + Phenylacetyl-CoA + Ferredoxin (reduced form 4:2) | cytosol | - | - | -
Chorismate mutase | Chorismate => Prephenate | cytosol | 5.4.99.5 | WP_083968892.1 | -
Prephenate dehydrogenase | NAD+ + Prephenate => 3-(4-Hydroxyphenyl)pyruvate + CO2 + NADH | cytosol | 1.3.1.12 | WP_068275652.1 or WP_083968892.1 | -
Prephenate dehydratase | H+ + Prephenate => CO2 + H2O + Phenylpyruvate | cytosol | 4.2.1.91 | WP_068271488.1 | -
Indole 3 pyruvate decarboxylase | H+ + Indolepyruvate <=> CO2 + Indole 3 acetaldehyde | cytosol | 4.1.1.74 | - | -

Genes: WP_068276505.1, WP_068276135.1, WP_083968892.1, aroC, WP_068275311.1, WP_068276245.1, WP_068272601.1, trpC, WP_068271651.1, WP_068275652.1, WP_068271488.1, WP_068274134.1, WP_068277521.1, WP_083968884.1, WP_083968969.1, WP_068276123.1, WP_068276126.1

Subsystem: Tyrosine, Tryptophan, and Phenylalanine Metabolism